Organism: Electrophorus electricus. Proteins placed by automatic annotation (unreviewed entries).

Sub-pathway: D-glucuronate from myo-inositol
Step 1 of 1: inositol oxygenase (EC 1.13.99.1). Genes: MIOX (A0A4W4G8D2)
  myo-inositol + O2 = D-glucuronate + H2O + H(+) [RHEA:23696]

Pathway: myo-inositol degradation into D-glucuronate (polyol metabolism) in Electrophorus electricus.
